A KEGG organism pathway
Organism: Stutzerimonas stutzeri CCUG 29243 (Prokaryotes > Bacteria > other Gammaproteobacteria > Stutzerimonas)
Projected from a reference pathway through KEGG orthologs, so not all of it need apply to this organism.

Reactions:
* L-Asparaginyl-tRNA(Asn) => L-Aspartyl-tRNA(Asn). L-Asparaginyl-tRNA(Asn) + L-Glutamate + Orthophosphate + ADP <=> L-Aspartyl-tRNA(Asn) + L-Glutamine + ATP + H2O (R04212, EC 6.3.5.6). Catalysed by aspartyl-tRNA(Asn)/glutamyl-tRNA(Gln) amidotransferase subunit A: gatA (A458_16690); aspartyl-tRNA(Asn)/glutamyl-tRNA(Gln) amidotransferase subunit B: gatB (A458_16695); aspartyl-tRNA(Asn)/glutamyl-tRNA(Gln) amidotransferase subunit C: gatC (A458_16685).
* Glutaminyl-tRNA => L-Glutamyl-tRNA(Gln). Glutaminyl-tRNA + L-Glutamate + Orthophosphate + ADP <=> L-Glutamyl-tRNA(Gln) + L-Glutamine + ATP + H2O (R03905, EC 6.3.5.7). Catalysed by aspartyl-tRNA(Asn)/glutamyl-tRNA(Gln) amidotransferase subunit A: gatA; aspartyl-tRNA(Asn)/glutamyl-tRNA(Gln) amidotransferase subunit B: gatB; aspartyl-tRNA(Asn)/glutamyl-tRNA(Gln) amidotransferase subunit C: gatC.
* L-Glutamate => L-Glutamyl-tRNA(Glu). tRNA(Glu) + L-Glutamate + ATP <=> L-Glutamyl-tRNA(Glu) + Diphosphate + AMP (R05578, EC 6.1.1.17). Catalysed by glutamyl-tRNA synthetase: gltX (A458_15730).

Other genes on the map:
* A458_t21822: tRNA-Ala [K14218]
* A458_t21850: tRNA-Ala [K14218]
* A458_t21874: tRNA-Ala [K14218]
* A458_t21898: tRNA-Ala [K14218]
* A458_t21902: tRNA-Ala [K14218]
* A458_t21914: tRNA-Ala [K14218]
* A458_t21836: tRNA-Arg [K14219]
* A458_t21838: tRNA-Arg [K14219]
* A458_t21840: tRNA-Arg [K14219]
* A458_t21862: tRNA-Arg [K14219]
* A458_t21924: tRNA-Arg [K14219]
* A458_t21810: tRNA-Asn [K14220]
* A458_t21904: tRNA-Asn [K14220]
* A458_t21866: tRNA-Asp [K14221]
* A458_t21888: tRNA-Asp [K14221]
* A458_t21854: tRNA-Cys [K14222]
* A458_t21826: tRNA-Gln [K14223]
* A458_t21828: tRNA-Gln [K14223]
* A458_t21886: tRNA-Glu [K14224]
* A458_t21896: tRNA-Glu [K14224]
* A458_t21900: tRNA-Glu [K14224]
* A458_t21832: tRNA-Gly [K14225]
* A458_t21856: tRNA-Gly [K14225]
* A458_t21884: tRNA-Gly [K14225]
* A458_t21910: tRNA-Gly [K14225]
* A458_t21860: tRNA-His [K14226]
* A458_t21820: tRNA-Ile [K14227]
* A458_t21848: tRNA-Ile [K14227]
* A458_t21876: tRNA-Ile [K14227]
* A458_t21916: tRNA-Ile [K14227]
* A458_t21806: tRNA-Leu [K14228]
* A458_t21808: tRNA-Leu [K14228]
* A458_t21816: tRNA-Leu [K14228]
* A458_t21830: tRNA-Leu [K14228]
* A458_t21852: tRNA-Leu [K14228]
* A458_t21858: tRNA-Leu [K14228]
* A458_t21814: tRNA-Lys [K14229]
* A458_t21894: tRNA-Lys [K14229]
* A458_t21818: tRNA-Met [K14230]
* A458_t21824: tRNA-Met [K14230]
* A458_t21870: tRNA-Met [K14230]
* A458_t21872: tRNA-Met [K14230]
* A458_t21918: tRNA-Met [K14230]
* A458_t21802: tRNA-Phe [K14231]
* A458_t21812: tRNA-Pro [K14232]
* A458_t21878: tRNA-Pro [K14232]
* A458_t21882: tRNA-Pro [K14232]
* A458_t21834: tRNA-Ser [K14233]
* A458_t21846: tRNA-Ser [K14233]
* A458_t21864: tRNA-Ser [K14233]
* A458_t21892: tRNA-Ser [K14233]
* A458_t21804: tRNA-Thr [K14234]
* A458_t21844: tRNA-Thr [K14234]
* A458_t21908: tRNA-Thr [K14234]
* A458_t21920: tRNA-Thr [K14234]
* A458_t21906: tRNA-Trp [K14235]
* A458_t21912: tRNA-Tyr [K14236]
* A458_t21868: tRNA-Val [K14237]
* A458_t21880: tRNA-Val [K14237]
* A458_t21890: tRNA-Val [K14237]
* A458_t21922: tRNA-Sec [K14238]

Name of this pathway: Aminoacyl-tRNA biosynthesis - Stutzerimonas stutzeri CCUG 29243
KEGG pathway psc00970
Class: Genetic Information Processing > Translation
